Complex: Predicted complex APOC1-APOL1-DYSF-KLK10 and others
Organism: Homo sapiens
Complex Portal accession: CPX-19772

Components:
- APOL1 (Apolipoprotein L1, UniProt O14791)
- KLK10 (Kallikrein-10, UniProt O43240)
- PGLYRP1 (Peptidoglycan recognition protein 1, UniProt O75594)
- DYSF (Dysferlin, UniProt O75923)
- APOC1 (Apolipoprotein C-I, UniProt P02654)
- PADI2 (Protein-arginine deiminase type-2, UniProt Q9Y2J8)

hu.MAP: huMAP3_05990.1
Evidence: machine learning method evidence used in automatic assertion (ECO:0008004)